Coenzyme A biosynthesis in Phycicoccus duodecadis

Class: Cofactor biosynthesis. Proteins placed by automatic annotation (unreviewed entries).

Sub-pathway: CoA from (R)-pantothenate
Step 1 of 5: pantothenate kinase (EC 2.7.1.33). Genes: coaA (ATL31_2259, A0A2N3YKV9)
  (R)-pantothenate + ATP = (R)-4'-phosphopantothenate + ADP + H(+) [RHEA:16373]
Step 3 of 5: phosphopantothenoylcysteine decarboxylase (EC 4.1.1.36); phosphopantothenate--cysteine ligase (CTP) (EC 6.3.2.5). Genes: coaBC (ATL31_3218, A0A2N3YNB2)
  N-[(R)-4-phosphopantothenoyl]-L-cysteine + H(+) = (R)-4'-phosphopantetheine + CO2 [RHEA:16793]
  (R)-4'-phosphopantothenate + L-cysteine + CTP = N-[(R)-4-phosphopantothenoyl]-L-cysteine + CMP + diphosphate + H(+) [RHEA:19397]
Step 4 of 5: pantetheine-phosphate adenylyltransferase (EC 2.7.7.3). Genes: coaD (ATL31_0698, A0A2N3YGE2)
  (R)-4'-phosphopantetheine + ATP + H(+) = 3'-dephospho-CoA + diphosphate [RHEA:19801]
Step 5 of 5: dephospho-CoA kinase (EC 2.7.1.24). Genes: coaE (ATL31_0010, A0A2N3YEE5)
  3'-dephospho-CoA + ATP = ADP + CoA + H(+) [RHEA:18245]
